Organism: Sus scrofa

Inferred computationally, by protein orthology, from the curated human pathway; names of forms and residue numbers follow that pathway's proteins.

Steps, following the curated links (steps without a link are placed after those that make their inputs):

1. PTPN11 binds p-7Y-RUNX1
Reaction: p-7Y-RUNX1 + PTPN11 -> p-7Y-RUNX1:PTPN11
Compartment: nucleoplasm
Where:
  p-7Y-RUNX1: with O4'-phospho-L-tyrosine at 254, O4'-phospho-L-tyrosine at 258, O4'-phospho-L-tyrosine at 260, O4'-phospho-L-tyrosine at 376, O4'-phospho-L-tyrosine at 379, O4'-phospho-L-tyrosine at 380, O4'-phospho-L-tyrosine at 387
  p-7Y-RUNX1:PTPN11 = complex of p-7Y-RUNX1, PTPN11
Evidence (PubMed): 22759635
Leads to: step 2

2. PTPN11 dephosphorylates RUNX1
Reaction: 7 H2O + p-7Y-RUNX1:PTPN11 -> PTPN11 + 7 Pi + RUNX1
Compartment: nucleoplasm
Catalyst: p-7Y-RUNX1:PTPN11, protein tyrosine phosphatase activity (active unit: PTPN11) (EC 3.1.3.48)
Evidence (PubMed): 22759635

3. CCND3,(CCND1,CCND2) binds RUNX1
Reaction: CCND3,(CCND1,CCND2) + RUNX1 -> RUNX1:CCND3,(CCND1,CCND2)
Compartment: nucleoplasm
Where:
  CCND3,(CCND1,CCND2) = any of CCND3, CCND1, CCND2
  RUNX1:CCND3,(CCND1,CCND2) = complex of CCND3,(CCND1,CCND2), RUNX1
Evidence (PubMed): 16287839

4. CBFB binds RUNX1
Reaction: CBFB + RUNX1 -> RUNX1:CBFB
Compartment: nucleoplasm
Inhibitors (-): RUNX1:CCND3,(CCND1,CCND2)
Where:
  RUNX1:CBFB = complex of CBFB, RUNX1
Evidence (PubMed): 8929538, 12172539, 10856244, 8386878, 25635758
Leads to: step 5
Leads on, in another pathway, to: RUNX1 binds PRC1 complexes; RUNX1 binds the core TAL1 complex; RUNX1 binds ELF2; RUNX1:CBFB binds EP300; RUNX1 binds PRMT1; RUNX1 binds SIN3A,(SIN3B) co-repressor; RUNX1 binds YAP1; RUNX1 binds the SWI/SNF complex; RUNX1 binds ELF1; RUNX1 binds ESR1; HIPK2 phosphorylates RUNX1; KMT2A (MLL) binds RUNX1; RUNX1:CBFB binds CBP; RUNX1 binds PAX5 (BSAP)

5. CDK6 binds RUNX1
Reaction: RUNX1,RUNX1:CBFB + CDK6 -> RUNX1,RUNX1:CBFB:CDK6
Compartment: nucleoplasm
Where:
  RUNX1,RUNX1:CBFB = any of RUNX1, RUNX1:CBFB
  RUNX1,RUNX1:CBFB:CDK6 = complex of RUNX1,RUNX1:CBFB, CDK6
Evidence (PubMed): 17431401

6. PML binds RUNX1
Reaction: PML + RUNX1 -> RUNX1:PML
Compartment: nucleoplasm
Where:
  RUNX1:PML = complex of PML, RUNX1
Evidence (PubMed): 15331439

Participating genes (8): CBFB, CCND1, CCND2, CCND3, CDK6, PML, PTPN11, RUNX1

These steps make up the pathway: Regulation of RUNX1 Expression and Activity
Reactome R-SSC-8934593

Parent pathway: Transcriptional regulation by RUNX1

Evidence (PubMed): 8700862, 21343615, 26716895, 25645944, 25562167, 17589498, 19114653, 8929538, 19235904, 22412390, 25452107, 26749280, 15331439, 20139099, 11203699, 26580584, 22778133, 16287839, 24655352, 24771859, 22759635, 19858498, 20206228, 24388988, 16166372